CMP-3-deoxy-D-manno-octulosonate biosynthesis in Hyphomicrobium denitrificans ATCC 51888

Class: Nucleotide-sugar biosynthesis. Proteins placed by automatic annotation (unreviewed entries).

Sub-pathway: CMP-3-deoxy-D-manno-octulosonate from 3-deoxy-D-manno-octulosonate and CTP
Step 1 of 1: 3-deoxy-manno-octulosonate cytidylyltransferase (EC 2.7.7.38). Genes: kdsB (Hden_2732, D8JTY0)
  3-deoxy-alpha-D-manno-oct-2-ulosonate + CTP = CMP-3-deoxy-beta-D-manno-octulosonate + diphosphate [RHEA:23448]
